Organism: Canis familiaris

Inferred computationally, by protein orthology, from the curated human pathway; names of forms and residue numbers follow that pathway's proteins.

Steps in order:

Step 1. ZNF598 and Ub:UBE2D1,2,3 bind stalled 80S ribosome
Inputs: Ub:UBE2D1,2,3 + ZNF598 + 80S Ribosome:no-go mRNA:peptidyl-tRNA with elongating peptide
Outputs: ZNF598:Ub:UBE2D1,2,3:80S Ribosome:mRNA:peptidyl-tRNA with nascent peptide
Compartment: cytosol
Where:
  Ub:UBE2D1,2,3 = complex of Ub-C85-UBE2D1,2,3, ubiquitin
  Ub-C85-UBE2D1,2,3 = any of Ub-C85-UBE2D1 (LOC119876769), Ub-C85-UBE2D2, Ub-C85-UBE2D3
  Ub-C85-UBE2D1 (LOC119876769): with S-(glycyl)-L-cysteine (Cys-Gly) at 85
  Ub-C85-UBE2D2: with S-(glycyl)-L-cysteine (Cys-Gly) at 85
  Ub-C85-UBE2D3: with S-(glycyl)-L-cysteine (Cys-Gly) at 85
  ubiquitin = any of RPS27A(1-76) homologue A0A8I3NUE4, UBA52(1-76) homologue A0A8I3PFZ3, RPS27A(1-76), UBA52(1-76)
  80S Ribosome:no-go mRNA:peptidyl-tRNA with elongating peptide = complex of 80S ribosome, Ghost homologue of no-go mRNA, peptidyl-tRNA with elongated peptide
  80S ribosome = complex of 40S ribosomal complex, 60S ribosomal complex
  40S ribosomal complex = complex of RPS24 (LOC100855538), RPS16, RPS3A, RPS8, RPS7, RPS15, Ghost homologue of 18S rRNA, Homologues of RPS21, RPS11, RPS25, RPS18, RPS27,RPS27L, RPS2(1-293), RPS9, RPS26, RPS12, RPS23, A0A8I3P446, RPS4X,RPS4Y1,RPS4Y2, RPS19, RPS3, RPS28, RPS14, RPS13, RPS27A(77-156) homologue A0A8I3NUE4, Homologues of RPS6, Homologues of RPS10, RPSA, RPS29, LOC106559461, A0A8I3PTD7, LOC119865194, RPS5
  Homologues of RPS21 = any of RPS21 (LOC119876172), LOC100856611
  RPS27,RPS27L = any of A0A8I3Q4U6, A0A8I3S6U7
  RPS4X,RPS4Y1,RPS4Y2 = any of A0A8I3NM91(2-263), Homologues of RPS4Y1
  Homologues of RPS4Y1 = any of LOC102154781, A0A8I3NM91(1-263), RPS4X
  Homologues of RPS6 = any of RPS6, A0A8I3PIQ0
  Homologues of RPS10 = any of A0A8I3PC62, RPS10
  60S ribosomal complex = complex of RPL34, Homologues of RPL23A, Homologues of RPL32, RPL36, RPL18A, RPL13, RPL12, Ghost homologue of RPL37A, Homologues of RPL15, RPL7A, LOC106558335, RPL28, Homologues of RPL4, RPL22,RPL22L1, RPL7, RPL13A, Homologues of RPL27A, RPL6, RPL3,RPL3L, RPLP2, RPLP0, RPL35, RPL35A, A0A8I3PFZ3, RPL8, RPL10A, RPL14, RPL27, Ghost homologue of 5S rRNA, RPL38, LOC608703, RPL39,RPL39L, A0A8I3RZN9, A0A8I3N6Y5, Ghost homologue of 5.8S rRNA, Ghost homologue of RPL41, RPL24, Ghost homologue of 28S rRNA, RPL36A,RPL36AL, RPL30, LOC119876347, RPL19, RPL23, LOC608750, RPL9, A0A8I3MYT3, RPL18, RPL10,RPL10L, RPLP1, A0A8I3N0Y6
  Homologues of RPL23A = any of A0A8I3MME4, A0A8I3PTV2, A0A8I3Q2V8, LOC106558887
  Homologues of RPL32 = any of A0A8I3N5A6, A0A8I3RZY1, RPL32
  Homologues of RPL15 = any of RPL15
  Homologues of RPL4 = any of LOC119877541, LOC100856765
  RPL22,RPL22L1 = any of RPL22, RPL22L1
  Homologues of RPL27A = any of LOC106559080(2-148), LOC119877482(2-148)
  RPL3,RPL3L = any of RPL3, RPL3L
  RPL39,RPL39L = any of A0A8I3PEN2, Homologues of RPL39L
  Homologues of RPL39L = any of LOC119870509, LOC119873878
  RPL36A,RPL36AL = any of Homologues of RPL36A, Homologues of RPL36AL
  Homologues of RPL36A = any of RPL36AL(2-106), LOC119868317(2-106), RPL36A
  Homologues of RPL36AL = any of LOC100687687, RPL36AL(1-106), LOC102157323, LOC119868317(1-106), LOC610388, LOC102155800, Rpl36a
  RPL10,RPL10L = any of RPL10, RPL10L
  ZNF598:Ub:UBE2D1,2,3:80S Ribosome:mRNA:peptidyl-tRNA with nascent peptide = complex of Ub:UBE2D1,2,3, ZNF598, 80S Ribosome:no-go mRNA:peptidyl-tRNA with elongating peptide
PMID: 28757607, 35452614, 28065601, 28132843, 28715909, 28685749, 30293783, 28223409
Next: step 2

Step 2. ZNF598 K63 polyubiquitinates RPS10 (eS10) and RPS20 (uS10) of the 40S ribosomal subunit
Inputs: 8 Ub:UBE2D1,2,3 + ZNF598:Ub:UBE2D1,2,3:80S Ribosome:mRNA:peptidyl-tRNA with nascent peptide
Outputs: 9 UBE2D1,2,3 + K63polyUb-80S Ribosome:no-go mRNA:peptidyl-tRNA with elongating peptide
Compartment: cytosol
Catalyst: ZNF598:Ub:UBE2D1,2,3:80S Ribosome:mRNA:peptidyl-tRNA with nascent peptide, ubiquitin-protein transferase activity (active unit: ZNF598) (EC 6.3.2.19)
Where:
  UBE2D1,2,3 = any of UBE2D1 (LOC119876769), UBE2D2, UBE2D3
  K63polyUb-80S Ribosome:no-go mRNA:peptidyl-tRNA with elongating peptide = complex of Ghost homologue of no-go mRNA, K63polyUb-80S ribosome, peptidyl-tRNA with elongated peptide
  K63polyUb-80S ribosome = complex of 60S ribosomal complex, K63polyUb-40S ribosomal subunit
  K63polyUb-40S ribosomal subunit = complex of RPS24 (LOC100855538), RPS16, RPS3A, RPS8, RPS7, RPS15, Ghost homologue of 18S rRNA, Homologues of RPS21, RPS11, RPS25, RPS18, RPS27,RPS27L, RPS2(1-293), RPS9, Homologues of K63polyUb-K138,K139-RPS10, LOC119865194 {ubiquitinylated lysine at 8}, RPS26, RPS12, RPS23, A0A8I3P446, RPS4X,RPS4Y1,RPS4Y2, RPS19, RPS3, RPS28, RPS14, RPS13, RPS27A(77-156) homologue A0A8I3NUE4, Homologues of RPS6, RPSA, RPS29, LOC106559461, A0A8I3PTD7, RPS5
  Homologues of K63polyUb-K138,K139-RPS10 = any of K63polyUb-K138,K139-RPS10 homologue A0A8I3PC62, K63polyUb-K138,K139-RPS10
  K63polyUb-K138,K139-RPS10 homologue A0A8I3PC62: with ubiquitinylated lysine at 138, ubiquitinylated lysine at 139
  K63polyUb-K138,K139-RPS10: with ubiquitinylated lysine at 138, ubiquitinylated lysine at 139
PMID: 28757607, 30609991, 28065601, 28132843, 28685749, 30293783, 38366554, 36302773
Next: step 3

Step 3. RQT complex binds K63polyUb-80S ribosome:no-go mRNA:peptidyl-tRNA with nascent peptide
Inputs: RQT complex + K63polyUb-80S Ribosome:no-go mRNA:peptidyl-tRNA with elongating peptide
Outputs: RQT complex:K63polyUb-80S Ribosome:no-go mRNA:peptidyl tRNA with nascent peptide
Compartment: cytosol
Where:
  RQT complex = complex of ASCC3, TRIP4, ASCC2
  RQT complex:K63polyUb-80S Ribosome:no-go mRNA:peptidyl tRNA with nascent peptide = complex of RQT complex, K63polyUb-80S Ribosome:no-go mRNA:peptidyl-tRNA with elongating peptide
PMID: 32579943, 28065601, 36627279, 32099016, 32203490, 36302773

Genes (110): A0A8I3MME4, A0A8I3MYT3, A0A8I3N0Y6, A0A8I3N5A6, A0A8I3N6Y5, A0A8I3NM91, A0A8I3NUE4, A0A8I3P446, A0A8I3PC62, A0A8I3PEN2, A0A8I3PFZ3, A0A8I3PIQ0, A0A8I3PTD7, A0A8I3PTV2, A0A8I3Q2V8, A0A8I3Q4U6, A0A8I3RZN9, A0A8I3RZY1, A0A8I3S6U7, ASCC2, ASCC3, LOC100687687, LOC100855538, LOC100856611, LOC100856765, LOC102154781, LOC102155800, LOC102157323, LOC106558335, LOC106558887, LOC106559080, LOC106559461, LOC119865194, LOC119868317, LOC119870509, LOC119873878, LOC119876172, LOC119876347, LOC119876769, LOC119877482, LOC119877541, LOC608703, LOC608750, LOC610388, RPL10, RPL10A, RPL10L, RPL12, RPL13, RPL13A, RPL14, RPL15, RPL18, RPL18A, RPL19, RPL22, RPL22L1, RPL23, RPL24, RPL27, RPL28, RPL3, RPL30, RPL32, RPL34, RPL35, RPL35A, RPL36, RPL36AL, RPL38, RPL3L, RPL6, RPL7, RPL7A, RPL8, RPL9, RPLP0, RPLP1, RPLP2, RPS10, RPS11, RPS12, RPS13, RPS14, RPS15, RPS16, RPS18, RPS19, RPS2, RPS23, RPS25, RPS26, RPS27A, RPS28, RPS29, RPS3, RPS3A, RPS4X, RPS5, RPS6, RPS7, RPS8, RPS9, RPSA, Rpl36a, TRIP4, UBA52, UBE2D2, UBE2D3, ZNF598

These steps make up the pathway: ZNF598 and the Ribosome-associated Quality Trigger (RQT) complex dissociate a ribosome stalled on a no-go mRNA
Reactome R-CFA-9954716

Part of: Ribosome-associated quality control

PMID: 39661518, 32289254, 33338396, 28757607, 30609991, 28132843, 36801861, 38949989, 28685749, 28223409, 32610081, 32099016, 36302773, 38366554, 36660423, 32579943, 28065601, 35180429, 28715909, 36627279, 30293783